Organism: Friedmanniomyces simplex. Proteins placed by automatic annotation (unreviewed entries).

Sub-pathway: S-methyl-5-thio-alpha-D-ribose 1-phosphate from S-methyl-5'-thioadenosine (phosphorylase route)
Step 1 of 1: S-methyl-5'-thioadenosine phosphorylase (EC 2.4.2.28). Genes: B0A55_05721 (A0A4U0XCH3)
  S-methyl-5'-thioadenosine + phosphate = 5-(methylsulfanyl)-alpha-D-ribose 1-phosphate + adenine [RHEA:11852]

Sub-pathway: L-methionine from S-methyl-5-thio-alpha-D-ribose 1-phosphate
Step 1 of 6: S-methyl-5-thioribose-1-phosphate isomerase (EC 5.3.1.23). Genes: MRI1 (B0A55_08906, A0A4U0WZ31)
  5-(methylsulfanyl)-alpha-D-ribose 1-phosphate = 5-(methylsulfanyl)-D-ribulose 1-phosphate [RHEA:19989]
Step 2 of 6: methylthioribulose 1-phosphate dehydratase (EC 4.2.1.109). Genes: MDE1 (B0A55_00089, A0A4U0Y6E9)
  5-(methylsulfanyl)-D-ribulose 1-phosphate = 5-methylsulfanyl-2,3-dioxopentyl phosphate + H2O [RHEA:15549]
Step 5 of 6: acireductone dioxygenase (Ni(2+)-requiring) (EC 1.13.11.53); acireductone dioxygenase (Fe(2+)-requiring) (EC 1.13.11.54). Genes: ADI1 (B0A55_02583, A0A4U0XJ60)
  1,2-dihydroxy-5-(methylsulfanyl)pent-1-en-3-one + O2 = 3-(methylsulfanyl)propanoate + CO + formate + 2 H(+) [RHEA:14161]
  1,2-dihydroxy-5-(methylsulfanyl)pent-1-en-3-one + O2 = 4-methylsulfanyl-2-oxobutanoate + formate + 2 H(+) [RHEA:24504]

Pathway: L-methionine biosynthesis via salvage pathway (amino-acid biosynthesis) in Friedmanniomyces simplex.
